# Phosphotransferase system (PTS) - Xanthomonas indica
KEGG pathway xin02060
Organism: Xanthomonas indica (Prokaryotes > Bacteria > other Gammaproteobacteria > Xanthomonas)
Derived from the reference map by orthology, which does not show that the pathway is active here.
Only part of this genome's gene assignments is listed here.
Class: Environmental Information Processing > Membrane transport

The phosphoenolpyruvate (PEP)-dependent phosphotransferase system (PTS) is a major mechanism used by bacteria for uptake of carbohydrates, particularly hexoses, hexitols, and disaccharides, where the source of energy is from PEP. The PTS consists of two general components, enzyme I (EI) and histidine phosphocarrier protein (HPr), and of membrane-bound sugar specific permeases (enzymes II). Each enzyme II (EII) complex consists of one or two hydrophobic integral membrane domains (domains C and D) and two hydrophilic domains (domains A and B). EII complexes may exist as distinct proteins or as a single multidomain protein. The PTS catalyzes the uptake of carbohydrates and their conversion into their respective phosphoesters during transport. There are four successive phosphoryl transfers in the PTS. Initial autophosphorylation of EI, using PEP as a substrate, is followed by transfer of the phosphoryl group from EI to HPr. EIIA catalyzes the self-phosphoryl transfer from HPr after which the phosphoryl group is transferred to histidine or cysteine residues of EIIB. The sugar is transported through the membrane-bound EIIC and is phosphorylated by the appropriate sugar-specific EIIB.

Interactions and regulation (reference wiring, genes placed by orthology):
- ptsP activates ptsP by phosphorylation.
- pfkB is linked to beta-D-Fructose 1,6-bisphosphate (relation type not given).

Genes:
- pfkB (Q7W82_11710): 1-phosphofructokinase [K00882; EC 2.7.1.56]
- ptsP (Q7W82_16645): phosphoenolpyruvate-protein phosphotransferase (PTS system enzyme I) [K08483; EC 2.7.3.9]
- ptsP (Q7W82_11715): multiphosphoryl transfer protein [K23993; EC 2.7.3.9, 2.7.1.202]
